MapMan bin: RNA biosynthesis > RNA polymerase II-dependent transcription > transcription initiation > TFIIh basal transcription factor complex > core module > component TFB5
Species: Spirodela polyrhiza
Database: MapMan bin assignment (MapMan store resource 545)
Identifier: 15.3.3.5.1.7
Parent bin: RNA biosynthesis > RNA polymerase II-dependent transcription > transcription initiation > TFIIh basal transcription factor complex > core module

Genes assigned to this bin (1):
- spipo16g0006000
